Organism: Fragaria vesca
Source: MapMan bin assignment (PLAZA 5.0)

Genes assigned to this bin (2):
- FvH4_3g35650
- FvH4_7g22080

MapMan bin: Protein homeostasis > ubiquitin-proteasome system > ubiquitin-fold protein conjugation > ubiquitin conjugation (ubiquitylation) > polyubiquitination > Ubc13-Uev1 conjugating E2 complex > component Ubc13
Identifier: 19.2.2.1.5.1.1
Parent bin: Protein homeostasis > ubiquitin-proteasome system > ubiquitin-fold protein conjugation > ubiquitin conjugation (ubiquitylation) > polyubiquitination > Ubc13-Uev1 conjugating E2 complex
